# Cell cycle organisation > mitosis and meiosis > chromosome segregation > kinetochore proteins > NDC80 outer kinetochore complex > component NDC80

Organism: Hordeum vulgare
Source: MapMan bin assignment (PLAZA 5.0)

Genes assigned to this bin (2):
- Horvu_MOREX_5H01G678200
- Horvu_MOREX_5H01G684900

Identifier: 13.3.2.3.2.1
Parent bin: Cell cycle organisation > mitosis and meiosis > chromosome segregation > kinetochore proteins > NDC80 outer kinetochore complex
